# Musculoskeletal Pain

Organism: Mus musculus
Source: Rat Genome Database disease ontology annotations
Evidence codes: ISO sequence orthology

Discomfort stemming from muscles, LIGAMENTS, tendons, and bones.

Genes annotated directly (5):
- Gch1 (GTP cyclohydrolase 1): ISO from CTD PMID:25218601
- Il10ra (interleukin 10 receptor, alpha): ISO PMID:28628078
- Comt (catechol-O-methyltransferase): ISO from CTD PMID:25218601
- Il10 (interleukin 10): ISO PMID:28628078
- Esr1 (estrogen receptor 1 (alpha)): ISO from CTD PMID:25218601

Further genes annotated to more specific terms (44):
Clcn4 Pgk1 Col5a1 Ush2a Sbf1 Tango2 Slc2a1 mt-Co3 Gaa Ndufs4 Acads Dmd Dtna Mlip Ccdc78 Ptpn11 Tnxb Pyroxd1 Hadha Stt3a Cacna1s Spop Fgd4 Xirp2 Ankrd11
Scn9a Efemp1 Col4a1 Ryr1 Lama2 Myo18b Scaf4 Tgfb2 Alpl Rps6ka3 Flnc Ano5 Syne1 Pten Col2a1 Mefv Frmpd4 Nsd2 Kcna1

Identifier: DOID:9005228
Synonyms: Musculoskeletal Pains
Parent terms: is a muscular disease; is a Pain
Child terms with annotated genes: Myalgia (44)
